# Serpine2
Organism: Rattus norvegicus (translated from human by orthology)
Evidence: text mining, prediction, high-throughput screens or automatic expansion of pathway diagrams; not curated as such by hand
Identifier: G3V7Z4

Text-mined or predicted regulation:
1. Transcription factors without a cited paper, each regulates transcription of Serpine2: A0A0G2JXN7, A6ILF7, Batf, Bcl11a, Ebf1, Ep300, Jund, Max, Mef2a, Mef2c, Nfkb1, Pax5, Tcf12, Yy1 [ENCODE-distal]; A0A8I5ZMQ8, Egr1, Esr1, Fos, Foxa1, Gata3, Hnf4a, Mitf, Tfap2c, Tp53 [PAZAR, DoRothEA confidence D]; Atf4, Rara [ReMap, DoRothEA confidence D]; Gata2 [HOCOMOCO, PAZAR, DoRothEA confidence C]; Myc [RegNetwork, TRED, DoRothEA confidence D]; Spi1 [ENCODE-distal, PAZAR, DoRothEA confidence D]